Glycerophospholipid metabolism in Brachybacterium ginsengisoli

Class: Membrane lipid metabolism. Proteins placed by automatic annotation (unreviewed entries).

Member: glycerol-3-phosphate dehydrogenase [NAD(P)(+)] (EC 1.1.1.94); glycerol-3-phosphate dehydrogenase (NAD(+)) (EC 1.1.1.8). Genes: gpsA (CFK41_07380, A0A291GWL7)
  sn-glycerol 3-phosphate + NAD(+) = dihydroxyacetone phosphate + NADH + H(+) [RHEA:11092]
  sn-glycerol 3-phosphate + NADP(+) = dihydroxyacetone phosphate + NADPH + H(+) [RHEA:11096]
